Target: A0A8I6AFJ3
Organism: Rattus norvegicus (translated from human by orthology)
Evidence: text mining, prediction, high-throughput screens or automatic expansion of pathway diagrams; not curated as such by hand
Identifier: A0A8I6AFJ3

Text-mined or predicted regulation:
1. Src (Proto-oncogene tyrosine-protein kinase Src) acts on A0A8I6AFJ3 [REACH, Sparser; PMID 15240807, 23576886, 24563706, 26807999]
2. F1M825 acts on A0A8I6AFJ3 [REACH, Sparser; PMID 19279258, 20696523, 22466122]
3. Tbca (Tubulin-specific chaperone A) acts on A0A8I6AFJ3 [REACH, Sparser; PMID 19279258, 20696523, 22466122]
4. Prkcg (Protein kinase C gamma type) acts on A0A8I6AFJ3 [REACH; PMID 24506432, 31805281]
5. Camk2g acts on A0A8I6AFJ3 [REACH; PMID 26668821]
6. Casp3 (Caspase-3) acts on A0A8I6AFJ3 [REACH, Sparser; PMID 24252411]
7. Ica1 acts on A0A8I6AFJ3 [REACH; PMID 30699097]
8. Lyn (Tyrosine-protein kinase Lyn) acts on A0A8I6AFJ3 [Sparser; PMID 30297624]
9. Plk2 acts on A0A8I6AFJ3 [REACH, Sparser; PMID 20802490]
10. Prkcb (Protein kinase C beta type) acts on A0A8I6AFJ3 [NetworKIN; PMID 17570479]
11. Nrf1 induces transcription of A0A8I6AFJ3 [ExTRI; PMID 19166514, 24576410, 9712644]
12. Sp1 (Transcription factor Sp1) induces transcription of A0A8I6AFJ3 [ExTRI; PMID 21948504, 23389038, 24576410]
13. Esr1 induces transcription of A0A8I6AFJ3 [ExTRI, PAZAR, DoRothEA confidence D; PMID 16262660]
14. Hr induces transcription of A0A8I6AFJ3 [ExTRI; PMID 12351716]
15. Ncoa2 induces transcription of A0A8I6AFJ3 [GEREDB; PMID 17121843]
16. Sp3 induces transcription of A0A8I6AFJ3 [ExTRI; PMID 24576410]
17. Transcription factors without a cited paper, each regulates transcription of A0A8I6AFJ3: A0A8I5ZMQ8, Egr1, Hnf4a, Tfap2c [PAZAR, DoRothEA confidence D]; A0A8I6AEB9 [ReMap, DoRothEA confidence D]; A6IHU9 [ARACNe-GTEx, PAZAR, DoRothEA confidence D]; Sox11 [JASPAR, ReMap, DoRothEA confidence C]